Organism: Flaviramulus basaltis. Proteins placed by automatic annotation (unreviewed entries).

Member: 6-carboxytetrahydropterin synthase (EC 4.1.2.50). Genes: SAMN05428642_101875 (A0A1K2IDJ6), SAMN05428642_102848 (A0A1K2IJT2)
  7,8-dihydroneopterin 3'-triphosphate + H2O = 6-carboxy-5,6,7,8-tetrahydropterin + triphosphate + acetaldehyde + 2 H(+) [RHEA:27966]
Member: 7-carboxy-7-deazaguanine synthase (EC 4.3.99.3). Genes: queE (SAMN05428642_10138, A0A1K2IAE2)
  6-carboxy-5,6,7,8-tetrahydropterin + H(+) = 7-carboxy-7-carbaguanine + NH4(+) [RHEA:27974]

Pathway: 7-cyano-7-deazaguanine biosynthesis (purine metabolism) in Flaviramulus basaltis.
